# Sulfur relay system - Moraxella nasovis
KEGG pathway mns04122
Organism: Moraxella nasovis (Prokaryotes > Bacteria > other Gammaproteobacteria > Moraxella)
Genes are placed on KEGG's reference pathway by orthology. The organism may not use every step.
Class: Genetic Information Processing > Folding, sorting and degradation

Ubiquitin and ubiquitin-like proteins (Ubls) are signalling messengers that control many cellular functions, such as cell proliferation, apoptosis, and DNA repair. It is suggested that Ub-protein modification evolved from prokaryotic sulfurtransfer systems. Molybdenum cofactor (Moco) and thiamin are sulfur-containing cofactors whose biosynthesis includes a key sulfur transfer step that uses unique sulfur carrier proteins, MoaD and ThiS. Ubiquitin, MoaD, and ThiS are all structurally related proteins whose C-termini are activated through adenylation by homologous E1-like enzymes. s2T biosynthesis may share similar chemistry with Moco and thiamin synthesis. In Saccharomyces cerevisiae, Urm1 and Uba4 function as part of a ubl protein conjugation system, though they have sequence homology to bacterial sulfur-transfer enzymes and the ability to function in sulfur transfer.

[Interactions and regulation (reference wiring, genes placed by orthology)]
Key: -> activation, -| inhibition, => induced expression, =| repressed expression, --- binding, -+- dissociation, ..> indirect effect, -/- lost interaction, ... state change.
LU293_08030 [iscS] -> tusA/LU293_01920 [tusA]
tusA/LU293_01920 [tusA] -> tusD
tusD -> LU293_00410 [tusE]
LU293_00410 [tusE] -> mnmA (binding/association)
LU293_08030 [iscS] -> LU293_00310 [moeB]
LU293_08030 [iscS] -> thiI

[Genes]
LU293_08030: IscS subfamily cysteine desulfurase [K04487; EC 2.8.1.7]
LU293_01920: sulfurtransferase TusA family protein [K04085; EC 2.8.1.-]
tusA (LU293_05175): sulfurtransferase TusA [K04085; EC 2.8.1.-]
tusD (LU293_00400): sulfurtransferase complex subunit TusD [K07235; EC 2.8.1.-]
LU293_00410: TusE/DsrC/DsvC family sulfur relay protein [K11179; EC 2.8.1.-]
mnmA (LU293_01535): tRNA 2-thiouridine(34) synthase MnmA [K00566; EC 2.8.1.13]
LU293_00310: HesA/MoeB/ThiF family protein [K21029; EC 2.7.7.80]
thiI (LU293_01545): tRNA 4-thiouridine(8) synthase ThiI [K03151; EC 2.8.1.4]
thiS (LU293_01935): sulfur carrier protein ThiS [K03154]
